EMBL GEMs Ruegeria conchae TW15, a genome-scale metabolic model of Ruegeria conchae TW15: subsystems with one or two reactions
The model file names no subsystems; reactions are grouped by the subsystem or pathway that their identifiers have in BiGG, VMH, KEGG or MetaCyc, so a group may be only a fragment of its pathway.

Benzoate degradation
- CoA + 3-Oxoadipyl-CoA => Acetyl-CoA + Succinyl-CoA in the cytosol. 3-oxoadipyl-CoA thiolase (EC 2.3.1.174), encoded by WP_010437861.1 or WP_010443652.1.

Propanoate metabolism
- ATP + CoA + Propionate (n-C3:0) => AMP + Propanoyl-CoA + Diphosphate in the cytosol. Acetyl-CoA synthase (propionate) (EC 6.2.1.17), encoded by WP_010438852.1 or WP_010440327.1.

Nucleotide Metabolism
- AMP + Inorganic triphosphate <=> ADP + Diphosphate in the cytosol. Adenylate kinase (Inorganic triphosphate) (EC 2.7.4.3), encoded by WP_010437124.1 or WP_010439514.1.
- ATP + Ammonium + UTP => ADP + CTP + 2 H+ + Phosphate in the cytosol. CTP synthase  NH3 (EC 6.3.4.2), encoded by WP_010439182.1.

Coenzymes and prosthetic groups
- 5-amino-1-(5-phospho-D-ribosyl)imidazole + H2O => 4-Amino-5-hydroxymethyl-2-methylpyrimidine + Glycolaldehyde + 0.5 O2 + Phosphate in the cytosol. 4 amino 5 hydroxymethyl 2 methylpyrimidine synthetase, encoded by WP_010437549.1.

Purine metabolism (De novo)
- 5-amino-1-(5-phospho-D-ribosyl)imidazole + ATP + CO2 + H2O => 5-amino-1-(5-phospho-D-ribosyl)imidazole-4-carboxylate + ADP + 2 H+ + Phosphate in the cytosol. Phosphoribosylaminoimidazole carboxylase  ATP dependent, encoded by WP_010441784.1 and WP_010441786.1.

Stickland Reaction
- 2-Oxoglutarate + D-Alanine <=> D-Glutamate + Pyruvate in the cytosol. D-alanine transaminase (EC 2.6.1.21), encoded by WP_010443545.1.

Redox Metabolism
- Hydrogen peroxide + Methanol => Formaldehyde + 2 H2O in the cytosol. Peroxidase (multiple substrates) (EC 1.11.1.7), encoded by WP_010442892.1.
- Formaldehyde + H2O + NAD+ => Formate + 2 H+ + NADH in the cytosol. Aldehyde dehydrogenase  formaldehyde  NAD (EC 1.2.1.46), encoded by WP_010437975.1 or WP_010442632.1.

Alanine, aspartate and glutamate metabolism
- L-Aspartate + H+ => L-Alanine + CO2 in the cytosol. Aspartate 4-decarboxylase (EC 4.1.1.12), encoded by WP_010441465.1.
- Pyruvate + L-Serine <=> L-Alanine + Hydroxypyruvate in the cytosol. Serine-pyruvate aminotransferase (EC 2.6.1.51), encoded by WP_010439317.1 or WP_010441851.1.

Glycine, serine and threonine metabolism
- Betaine aldehyde + H2O + NAD+ => Glycine betaine + 2 H+ + NADH in the cytosol. Betaine-aldehyde dehydrogenase (EC 1.2.1.8), encoded by WP_010438474.1 or WP_010443812.1.
- Glycine + H+ + Lipoylprotein => CO2 + S Aminomethyldihydrolipoylprotein in the cytosol. Glycine-cleavage complex (EC 1.4.4.2), no gene assigned.

Alternate Carbon and Nitrogen source, Amines and Polyamines Metabolism
- Betaine aldehyde + H2O + NADP+ => Glycine betaine + 2 H+ + NADPH in the cytosol. Betaine-aldehyde dehydrogenase (EC 1.2.1.8), encoded by WP_010438474.1 or WP_010443812.1.
- H2O + Choline sulfate => Choline + H+ + Sulfate in the cytosol. CHOLINE-SULFATASE-RXN (EC 3.1.6.6), encoded by WP_010441928.1.

Aromatic Compounds Degradation, Toluene Pathway
- O2 + Catechol => 2-Hydroxymuconate semialdehyde in the cytosol. Catechol 2 3 dioxygenase (EC 1.13.11.2), encoded by WP_010437557.1.
- H2O + 2-Hydroxymuconate semialdehyde => Formate + 2 H+ + 2-Oxopent-4-enoate in the cytosol. 2 hydroxymuconic semi aldehyde (EC 3.7.1.9), encoded by WP_010442529.1.

Other function
- Choline + FAD => Betaine aldehyde + FADH2 in the cytosol. Choline dehydrogenase  FAD dependent (EC 1.1.99.1), encoded by WP_010443431.1.

Phenylacetyl-CoA pathway
- CoA + 2 H2O + 1,2-Dihydroxy-1,2-dihydrophenylacetyl-CoA => (3S)-3-Hydroxyadipyl-CoA + Acetyl-CoA + H+ + H2 in the cytosol. 1,2-Dihydroxy-1,2-dihydrophenylacetyl-CoA Hydratase/Isomerase/Ketothiolase complex, encoded by WP_010437861.1 and WP_010437890.1 and WP_029621654.1.

Riboflavin metabolism
- GTP + 3 H2O => Formate + 2 H+ + Diphosphate + 2 5 Diamino 6 hydroxy 4 5 phosphoribosylamino pyrimidine in the cytosol. GTP cyclohydrolase II, encoded by WP_010440806.1.
- H+ + H2O + 2 5 Diamino 6 hydroxy 4 5 phosphoribosylamino pyrimidine => 5-Amino-6-(5'-phosphoribosylamino)uracil + Ammonium in the cytosol. Diaminohydroxyphosphoribosylaminopyrimidine deaminase, encoded by WP_010441999.1.

Fatty Acid Metabolism
- ATP + 9 CoA + 8 FAD + 8 H2O + 8 NAD+ + Octadecanoate (n-C18:0) => 9 Acetyl-CoA + AMP + 8 FADH2 + 8 H+ + 8 NADH + Diphosphate in the cytosol. Fatty acid oxidation (octadecanoate), no gene assigned.

Methane metabolism
- Formate + NAD+ => CO2 + NADH in the cytosol. Formate dehydrogenase (EC 1.2.1.2), encoded by (WP_010438071.1 and WP_029622269.1) or (WP_029622269.1 and WP_083829002.1).

Wood Ljungadhl Pathway
- CO2 + H+ + Ferredoxin (reduced form 4:2) => Formate + Ferredoxin (oxidized form 4:2) in the cytosol. Formate Dehydrogenase(Ferredoxin dependent), encoded by WP_010438071.1.

Membrane bioenergetics
- FMN + H+ + NADPH => NADP+ + Flavin mononucleotide reduced in the cytosol. FMN reductase  NADPH dependent, no gene assigned.

Photosynthesis
- H+ + NADP+ + 2 Reduced ferredoxin <=> NADPH + 2 Oxidized ferredoxin in the cytosol. Ferredoxin---NADP+ reductase (EC 1.18.1.2), no gene assigned.

Putative Transporters
- D-Galactarate [extracellular space] + H+ [extracellular space] <=> D-Galactarate [cytosol] + H+ [cytosol]. D-galactarte transport via proton symport, reversible, no gene assigned.

One carbon pool by folate
- 5,6,7,8-Tetrahydrofolate + S Aminomethyldihydrolipoylprotein => 5,10-Methylenetetrahydrofolate + Ammonium + Dihydrolipolprotein in the cytosol. Glycine cleavage complex (EC 2.1.2.10), encoded by WP_010437791.1 or WP_010442419.1 or WP_010442659.1 or (WP_010440862.1 and WP_010441179.1).

Membrane Metabolism
- 5 L Glutamyl L alanine => L-Alanine + 5-Oxoproline in the cytosol. GGLUCT2, no gene assigned.

Galactose metabolism
- H2O + Tryptophanyl-beta-D-glucuronide => D-Glucuronate + H+ + L-Tryptophan in the cytosol. Beta-glucuronidase (tryptophanyl), no gene assigned.
- L-Tryptophan + UDP-D-glucuronate <=> UDP + Tryptophanyl-beta-D-glucuronide in the cytosol. Glucuronosyltransferase (tryptophanyl), no gene assigned.

Glyoxylate Metabolism
- Glyoxylate + H+ + NADH => Glycolate + NAD+ in the cytosol. Glycolate dehydrogenase (NAD) (EC 1.1.1.79), encoded by WP_010438992.1 or WP_010441805.1 or WP_010442883.1.
- Glyoxylate + H+ + NADPH => Glycolate + NADP+ in the cytosol. Glycolate dehydrogenase (NADP) (EC 1.1.1.79), encoded by WP_010441805.1 or WP_010442883.1.

Purine metabolism
- Guanosine + H2O => Guanine + D-Ribose in the cytosol. Gnnuc (EC 3.2.2.8), encoded by WP_010440475.1.

Terpenoid backbone biosynthesis
- Hydroxymethylglutaryl CoA => Acetoacetate + Acetyl-CoA in the cytosol. Hydroxymethylglutaryl-CoA lyase (EC 4.1.3.4), encoded by WP_010437214.1 or WP_010442780.1.

Fatty acid elongation
- Acetyl-CoA + 20 H+ + 7 Malonyl-CoA + 14 NADPH => 7 CO2 + 8 CoA + 6 H2O + Hexadecanoate (n-C16:0) + 14 NADP+ in the cytosol. B-ketoacyl synthetase (palmitate, n-C16:0) (EC 2.3.1.85), encoded by WP_010440189.1 and WP_010440569.1.

Channel-type facilitator
- Potassium [cytosol] + H+ [extracellular space] => H+ [cytosol] + Potassium [extracellular space]. Potassium transport out via proton antiport, encoded by WP_010438925.1 or WP_010438928.1 or WP_010438933.1 or WP_010438934.1 or WP_029621726.1.

Starch and sucrose metabolism
- H2O + Maltose => 2 D-Glucose in the cytosol. Alpha glucosidase (EC 3.2.1.20), encoded by WP_010443333.1.

Inositol phosphate metabolism
- D-Glucose 6-phosphate => 1D-myo-Inositol 1-phosphate in the cytosol. Myo Inositol 1 phosphate synthase (EC 5.5.1.4), encoded by WP_010437937.1 or WP_010441595.1.

1 2 Propanediol Catabolism
- CoA + NAD+ + Propanal <=> H+ + NADH + Propanoyl-CoA in the cytosol. Methylmalonate-semialdehyde dehydrogenase (propanol) (EC 1.2.1.87), encoded by WP_010439837.1.

Inositol Metabolism
- CoA + Malonate semialdehyde + NAD+ => Acetyl-CoA + CO2 + NADH in the cytosol. Methylmalonate-semialdehyde dehydrogenase (malonic semialdehyde) (EC 1.2.1.27), encoded by WP_010439837.1.

Other
- H+ + Ammonia <=> Ammonium in the cytosol. Ammomnium proton dissociation, spontaneous (no gene).

Biomass and maintenance functions
- ATP + H2O => ADP + H+ + Phosphate in the cytosol. Nucleoside-triphosphatase (ATP) (EC 3.6.4.9), encoded by WP_010438169.1 or WP_010440921.1 or WP_010442939.1.
- ATP + H2O => ADP + H+ + Phosphate in the cytosol. ATP maintenance requirement (EC 3.6.1.15, 3.6.1.3, 3.6.1.5), spontaneous (no gene).

Glutathione metabolism
- ATP + 2 H2O + 5-Oxoproline => ADP + L-Glutamate + H+ + Phosphate in the cytosol. 5-Oxoproline amidohydrolase (ATP-hydrolysing) (ir) (EC 3.5.2.9), encoded by WP_010441864.1 or WP_010442669.1.

Gluconeogenesis
- H+ + Pyruvate + Lipoamide => CO2 + S-Acetyldihydrolipoamide in the cytosol. Pyruvate dehydrogenase (lipoamide) (EC 1.2.4.1), encoded by WP_010442139.1.
- CoA + S-Acetyldihydrolipoamide <=> Acetyl-CoA + Dihydrolipoamide in the cytosol. Pyruvate dehydrogenase (dihydrolipoamide) reversible (EC 2.3.1.12), no gene assigned.

Respiration
- ATP + Diphosphate => ADP + Inorganic triphosphate in the cytosol. Polyphosphate kinase, encoded by WP_029622264.1.
- ATP + Phosphate => ADP + Diphosphate in the cytosol. Polyphosphate kinase, encoded by WP_029622264.1.

Vitamin B6 metabolism
- O2 + Pyridoxine => Hydrogen peroxide + Pyridoxal in the cytosol. Pyridoxine oxidase (EC 1.4.3.5), encoded by WP_010440273.1 or WP_029622009.1.

Pyridoxine Metabolism
- 2 Hydrogen peroxide + Pyridoxamine => 2 H2O + Ammonium + 0.5 O2 + Pyridoxal in the cytosol. Pyridoxal oxidase (EC 1.4.3.5), encoded by WP_010440273.1.

Pentose and glucuronate interconversions
- H+ [extracellular space] + Ribitol [extracellular space] => H+ [cytosol] + Ribitol [cytosol]. Ribitol transport in via proton symporter, no gene assigned.
- NAD+ + Ribitol <=> H+ + NADH + D-Ribulose in the cytosol. Ribitol dehydrogenase (EC 1.1.1.56), encoded by WP_010440140.1.

Secondary transporters
- H+ [extracellular space] + D-Sorbitol [extracellular space] => H+ [cytosol] + D-Sorbitol [cytosol]. D sorbitol transport in via proton symport, no gene assigned.

Oxidoreduction of electron transfer metabolites
- H+ + NADPH + Succinyl-CoA <=> CoA + NADP+ + Succinic semialdehyde in the cytosol. Succinyl-coA reductase (NADPH) (EC 1.2.1.76), encoded by WP_010443040.1.

SUCC transport
- ATP [cytosol] + H2O [cytosol] + Succinate [extracellular space] => ADP [cytosol] + H+ [cytosol] + Phosphate [cytosol] + Succinate [cytosol]. Succinate transport via ABC system, encoded by WP_010437266.1.

Cofactor and Prosthetic Group Metabolism
- Hydrogen peroxide + Reduced thioredoxin => 2 H2O + Oxidized thioredoxin in the cytosol. Hydrogen peroxide reductase (thioredoxin) (EC 1.11.1.16), encoded by (WP_010440813.1 and WP_010442133.1) or (WP_010442133.1 and WP_010442999.1).

ATP-driven transport
- ATP [cytosol] + H2O [cytosol] + L-Threonine [extracellular space] => ADP [cytosol] + H+ [cytosol] + Phosphate [cytosol] + L-Threonine [cytosol]. L-threonine transport via ABC system, encoded by WP_010437442.1 and WP_010437443.1 and WP_010440040.1 and WP_010442321.1 and WP_085977577.1.

Tryptophan metabolism
- 2-Oxoglutarate + L-Tryptophan <=> L-Glutamate + Indolepyruvate in the cytosol. Tryptophan transaminase (EC 2.6.1.27), encoded by WP_010438452.1 or WP_010438736.1 or WP_010440021.1 or WP_010440276.1 or WP_010440891.1 or WP_010443440.1.

UREA CYCLE
- 2 H+ + H2O + Urea => CO2 + 2 Ammonium in the cytosol. Urease (EC 3.5.1.5), encoded by (WP_010437453.1 and WP_010437454.1 and WP_010437457.1) or (WP_010437448.1 and WP_010437450.1 and WP_010437451.1 and WP_010437453.1 and WP_010437454.1 and WP_010437457.1 and WP_010437458.1).

Transport, ABC system
- ATP [cytosol] + H2O [cytosol] + Urea [periplasm] => ADP [cytosol] + H+ [cytosol] + Phosphate [cytosol] + Urea [cytosol]. Urea transport via ABC system (periplasm), encoded by WP_010437459.1 and WP_010437461.1 and WP_010437462.1 and WP_010437463.1 and WP_010440184.1.